Prephenate biosynthesis in Ascochyta rabiei

Class: Metabolic intermediate biosynthesis. Proteins placed by automatic annotation (unreviewed entries).

Sub-pathway: prephenate from chorismate
Step 1 of 1: chorismate mutase (EC 5.4.99.5). Genes: ST47_g2880 (A0A163IPU9)
  chorismate = prephenate [RHEA:13897]
